# Glutathione metabolism - Hominenteromicrobium mulieris
KEGG pathway hmb00480
Organism: Hominenteromicrobium mulieris (Prokaryotes > Bacteria > Clostridia > Hominenteromicrobium)
Projected from a reference pathway through KEGG orthologs, so not all of it need apply to this organism.
Only part of this genome's gene assignments is listed here.
Class: Metabolism > Metabolism of other amino acids

Reactions:
- Cys-Gly => Glycine + L-Cysteine. Cys-Gly + H2O <=> L-Cysteine + Glycine (R00899, EC 3.4.13.-). Catalysed by dipeptidase D: pepD (ACI0CA_14340).
- R-S-Cysteinylglycine => S-Substituted L-cysteine + Glycine. R-S-Cysteinylglycine + H2O <=> S-Substituted L-cysteine + Glycine (R04951, EC 3.4.13.-). Catalysed by dipeptidase D: pepD.
- Putrescine => Spermidine. S-Adenosylmethioninamine + Putrescine <=> 5'-Methylthioadenosine + Spermidine (R01920, EC 2.5.1.16). Catalysed by spermidine synthase: speE (ACI0CA_09985).
- Cadaverine => Aminopropylcadaverine. S-Adenosylmethioninamine + Cadaverine <=> 5'-Methylthioadenosine + Aminopropylcadaverine (R08359, EC 2.5.1.16). Catalysed by spermidine synthase: speE.
